Proline degradation in Sulfolobus acidocaldarius DSM 639

Genome GCF_000012285.1 (Crenarchaeota); 1 of 2 orthologous groups present.

- AdhE, Succinate-semialdehyde dehydrogenase (COG1012; EC 1.2.1.16): SACI_RS00790 (WP_011277087.1, 521 aa), SACI_RS01100 (WP_011277147.1, 507 aa), SACI_RS05235 (WP_011277953.1, 493 aa), SACI_RS08120 (WP_011278508.1, 481 aa), SACI_RS08305 (WP_011278546.1, 468 aa), SACI_RS08920 (WP_011278665.1, 481 aa), SACI_RS09350 (WP_011278743.1, 478 aa)
  (1) succinate semialdehyde + NADP(+) + H2O = succinate + NADPH + 2 H(+). (2) succinate semialdehyde + NAD(+) + H2O = succinate + NADH + 2 H(+)
Not found in this genome: PutA (COG0506)
